# Streptomycin biosynthesis - Bacillus smithii
KEGG pathway bsm00521
Organism: Bacillus smithii (Prokaryotes > Bacteria > Bacilli > Bacillus)
Genes are placed on KEGG's reference pathway by orthology. The organism may not use every step.
Class: Metabolism > Biosynthesis of other secondary metabolites

Reactions
- D-Glucose 1-phosphate <=> D-Glucose 6-phosphate (R08639, EC 5.4.2.2). Catalysed by phosphoglucomutase: BSM4216_0666.
- 1D-myo-Inositol 3-phosphate => myo-Inositol. 1D-myo-Inositol 3-phosphate + H2O <=> myo-Inositol + Orthophosphate (R01187, EC 3.1.3.25). Catalysed by myo-inositol-1(or 4)-monophosphatase: BSM4216_1428.
- myo-Inositol => 2,4,6/3,5-Pentahydroxycyclohexanone. myo-Inositol + NAD+ <=> 2,4,6/3,5-Pentahydroxycyclohexanone + NADH + H+ (R01183, EC 1.1.1.18). Catalysed by myo-inositol 2-dehydrogenase / D-chiro-inositol 1-dehydrogenase: BSM4216_1801, BSM4216_1808.
- D-Glucose => D-Glucose 6-phosphate. ATP + D-Glucose <=> ADP + D-Glucose 6-phosphate (R00299, EC 2.7.1.2). Catalysed by glucokinase: BSM4216_2558.
